# Carbohydrate metabolism > oxidative pentose phosphate pathway > oxidative phase > glucose-6-phosphate dehydrogenase

Organism: Aquilegia oxysepala
Source: MapMan bin assignment (PLAZA 5.0)

Genes assigned to this bin (6):
Aqoxy1G04234, Aqoxy3G01437, Aqoxy2G02596, Aqoxy5G03279, Aqoxy166s001, Aqoxy2G02565

Identifier: 3.9.1.1
Parent bin: Carbohydrate metabolism > oxidative pentose phosphate pathway > oxidative phase
